Homologous recombination - Providencia manganoxydans
KEGG pathway pmag03440
Organism: Providencia manganoxydans (Prokaryotes > Bacteria > Enterobacteria > Providencia)
Projected from a reference pathway through KEGG orthologs, so not all of it need apply to this organism.
Only part of this genome's gene assignments is listed here.
Class: Genetic Information Processing > Replication and repair

Homologous recombination (HR) is essential for the accurate repair of DNA double-strand breaks (DSBs), potentially lethal lesions. HR takes place in the late S-G2 phase of the cell cycle and involves the generation of a single-stranded region of DNA, followed by strand invasion, formation of a Holliday junction, DNA synthesis using the intact strand as a template, branch migration and resolution. It is investigated that RecA/Rad51 family proteins play a central role. The breast cancer susceptibility protein Brca2 and the RecQ helicase BLM (Bloom syndrome mutated) are tumor suppressors that maintain genome integrity, at least in part, through HR.

Genes
* pnp (JI723_18080): polyribonucleotide nucleotidyltransferase [K00962; EC 2.7.7.8]
* ruvC (JI723_10965): crossover junction endodeoxyribonuclease RuvC [K01159; EC 3.1.21.10]
* dnaG (JI723_16155): DNA primase [K02316; EC 2.7.7.101]
* polA (JI723_01880): DNA polymerase I [K02335; EC 2.7.7.7]
* dnaE (JI723_15675): DNA polymerase III subunit alpha [K02337; EC 2.7.7.7]
* dnaN (JI723_00010): DNA polymerase III subunit beta [K02338; EC 2.7.7.7]
* JI723_17845: DNA polymerase III subunit chi [K02339; EC 2.7.7.7]
* holA (JI723_15410): DNA polymerase III subunit delta [K02340; EC 2.7.7.7]
* holB (JI723_08820): DNA polymerase III subunit delta' [K02341; EC 2.7.7.7]
* dnaQ (JI723_04100): DNA polymerase III subunit epsilon [K02342; EC 2.7.7.7]
* JI723_06010: 3'-5' exonuclease [K02342; EC 2.7.7.7]
* dnaX (JI723_05590): DNA polymerase III subunit gamma/tau [K02343; EC 2.7.7.7]
* JI723_03295: DNA polymerase III subunit psi [K02344; EC 2.7.7.7]
* JI723_09470: DNA polymerase III subunit theta [K02345; EC 2.7.7.7]
* JI723_13785: DNA polymerase III subunit theta [K02345; EC 2.7.7.7]
* priB (JI723_18355): primosomal replication protein N [K02686]
* JI723_02935: single-stranded DNA-binding protein [K03111]
* ssb (JI723_14145): single-stranded DNA-binding protein [K03111]
* JI723_03785: exonuclease subunit SbcC [K03546]
* sbcD (JI723_03790): exonuclease subunit SbcD [K03547]
* ruvA (JI723_10960): Holliday junction branch migration protein RuvA [K03550]
* ruvB (JI723_10955): Holliday junction branch migration DNA helicase RuvB [K03551; EC 5.6.2.4]
* recA (JI723_04800): recombinase RecA [K03553]
* JI723_02465: regulatory protein RecX [K03565]
* recD (JI723_15895): exodeoxyribonuclease V subunit alpha [K03581; EC 3.1.11.5]
* recB (JI723_15900): exodeoxyribonuclease V subunit beta [K03582; EC 3.1.11.5]
* recC (JI723_15910): exodeoxyribonuclease V subunit gamma [K03583; EC 3.1.11.5]
* recO (JI723_07165): DNA repair protein RecO [K03584]
* recF (JI723_00015): DNA replication/repair protein RecF [K03629]
* recN (JI723_07065): DNA repair protein RecN [K03631]
* recQ (JI723_18535): ATP-dependent DNA helicase RecQ [K03654; EC 5.6.2.4]
* recG (JI723_01695): ATP-dependent DNA helicase RecG [K03655; EC 5.6.2.4]
* uvrD (JI723_18590): DNA helicase II [K03657; EC 5.6.2.4]
* priA (JI723_19230): primosomal protein N' [K04066; EC 5.6.2.4]
* JI723_05580: primosomal replication protein [K04067]
* recR (JI723_05600): recombination protein RecR [K06187]
* recJ (JI723_06580): single-stranded-DNA-specific exonuclease RecJ [K07462; EC 3.1.-.-]
